MapMan bin: Multi-process regulation > circadian clock system > evening element regulation > Evening Complex (EC) > component ELF3
Species: Populus trichocarpa
Database: MapMan bin assignment (PLAZA 5.0)
Identifier: 27.1.6.3.2
Parent bin: Multi-process regulation > circadian clock system > evening element regulation > Evening Complex (EC)

Genes assigned to this bin (2):
- LOC7470724 (protein EARLY FLOWERING 3)
- LOC7478180 (protein HEADING DATE 3B)
